One subsystem of EMBL GEMs Bacillus patagoniensis DSM 16117, a genome-scale metabolic model of Bacillus patagoniensis DSM 16117: 11 reactions and 5 genes.
The model file names no subsystems; reactions are grouped by the subsystem or pathway that their identifiers have in BiGG, VMH, KEGG or MetaCyc, so a group may be only a fragment of its pathway.

1. FASm220
   3 H+ + (S)-Methylmalonyl-CoA + 2 Nicotinamide adenine dinucleotide phosphate - reduced + Arachidic acid → CO2 + Coenzyme A + H2O + 2 Nicotinamide adenine dinucleotide phosphate + Methyl behenic acid  (cytosol)
   Genes: WP_078393509.1

2. FASm240
   3 H+ + (S)-Methylmalonyl-CoA + 2 Nicotinamide adenine dinucleotide phosphate - reduced + Methyl behenic acid → CO2 + Coenzyme A + H2O + 2 Nicotinamide adenine dinucleotide phosphate + Dimethyl lignoceric acid  (cytosol)
   Genes: WP_078393509.1

3. FASm260
   3 H+ + (S)-Methylmalonyl-CoA + 2 Nicotinamide adenine dinucleotide phosphate - reduced + Dimethyl lignoceric acid → CO2 + Coenzyme A + H2O + 2 Nicotinamide adenine dinucleotide phosphate + Tri-methyl hexacosanoate  (cytosol)
   Genes: WP_078393509.1

4. FASm280
   3 H+ + (S)-Methylmalonyl-CoA + 2 Nicotinamide adenine dinucleotide phosphate - reduced + Tri-methyl hexacosanoate → CO2 + Coenzyme A + H2O + 2 Nicotinamide adenine dinucleotide phosphate + Tetra-methyl octacosanoate  (cytosol)
   Genes: WP_078393509.1

5. PDIMAS
   2 H+ + 2 Tetra-methyl octacosanoate + Phthiocerol A → 2 H2O + Phthiocerol dimycocerosate A (Mtb)  (cytosol)

6. PREPTHS
   14 H+ + 2 Malonyl-CoA + 2 (S)-Methylmalonyl-CoA + 10 Nicotinamide adenine dinucleotide phosphate - reduced + Eicosanoyl-ACP (n-C20:0) → 2 CO2 + 4 Coenzyme A + 5 H2O + 10 Nicotinamide adenine dinucleotide phosphate + Phthiocerol precursor bound ACP  (cytosol)
   Genes: WP_078393729.1 and WP_078393732.1

7. PREPHACPH
   H2O + Phthiocerol precursor bound ACP → Acyl carrier protein + H+ + Phthiocerol precursor  (cytosol)
   Genes: WP_078393735.1

8. PREPTTA
   Acyl carrier protein + Phthiocerol precursor bound coenzyme A ⇌ Coenzyme A + Phthiocerol precursor bound ACP  (cytosol)

9. FACOALPREPH
   ATP + Coenzyme A + Phthiocerol precursor → AMP + Diphosphate + Phthiocerol precursor bound coenzyme A  (cytosol)
   Genes: WP_078393736.1

10. PHTHDLS
   H+ + Phthiocerol precursor → CO2 + Phthiodolone  (cytosol)

11. PHTHS
   S-Adenosyl-L-methionine + Nicotinamide adenine dinucleotide phosphate - reduced + Phthiodolone → S-Adenosyl-L-homocysteine + Nicotinamide adenine dinucleotide phosphate + Phthiocerol A  (cytosol)

Genes: WP_078393736.1, WP_078393509.1, WP_078393735.1, WP_078393729.1, WP_078393732.1

Subsystem: Membrane Metabolism